Protein biosynthesis > ribosome biogenesis > small ribosomal subunit (SSU) > SSU proteome > component RPS27a
Amborella trichopoda, MapMan bin assignment (PLAZA 5.0)

Identifier: 17.1.3.1.29
Parent bin: Protein biosynthesis > ribosome biogenesis > small ribosomal subunit (SSU) > SSU proteome

Genes assigned to this bin (2):
- ATR0584G285
- ATR1096G060
